AGORA2 Lachnospiraceae nov ERR1203950: Transport, extracellular (part 1 of 2)
Organism: Lachnospiraceae nov ERR1203950
103 reactions and 96 genes.
Reactions are grouped by the subsystem they have in other AGORA2 strains.

reaction | equation | compartment | EC | gene rule | PMID
N-Acetyl-D-glucosamine transport via PEP:Pyr PTS | N-acetyl-D-glucosamine [extracellular] + Phosphoenolpyruvate [cytoplasm] -> N-acetyl-D-glucosamine 6-phosphate(2-) [cytoplasm] + Pyruvate [cytoplasm] | several | 2.7.1.69 | ERR1203950.contigs.RAST.CDS.1038 and unknown gene and ERR1203950.contigs.RAST.CDS.3132 and unknown gene | -
acetate transporter | Acetate [extracellular] <-> Acetate [cytoplasm] | several | - | - | -
Adenosylcobalamin transport via ABC system | Adenosylcobalamin [extracellular] + ATP [cytoplasm] + Water [cytoplasm] -> Adenosylcobalamin [cytoplasm] + ADP [cytoplasm] + proton [cytoplasm] + hydrogenphosphate [cytoplasm] | several | - | ERR1203950.contigs.RAST.CDS.3143 and ERR1203950.contigs.RAST.CDS.3141 and ERR1203950.contigs.RAST.CDS.3142 | -
L-alanyl-L-aspartate transport via ABC system | L-alanyl-L-aspartate [extracellular] + ATP [cytoplasm] + Water [cytoplasm] -> ADP [cytoplasm] + L-alanyl-L-aspartate [cytoplasm] + proton [cytoplasm] + hydrogenphosphate [cytoplasm] | several | - | ERR1203950.contigs.RAST.CDS.2156 or ERR1203950.contigs.RAST.CDS.932 or ERR1203950.contigs.RAST.CDS.2738 or ERR1203950.contigs.RAST.CDS.2488 or ERR1203950.contigs.RAST.CDS.2056 or ERR1203950.contigs.RAST.CDS.1625 or ERR1203950.contigs.RAST.CDS.2437 or ERR1203950.contigs.RAST.CDS.2054 or ERR1203950.contigs.RAST.CDS.1627 or ERR1203950.contigs.RAST.CDS.934 or ERR1203950.contigs.RAST.CDS.1626 or ERR1203950.contigs.RAST.CDS.2055 or ERR1203950.contigs.RAST.CDS.2438 or ERR1203950.contigs.RAST.CDS.931 or ERR1203950.contigs.RAST.CDS.2157 or ERR1203950.contigs.RAST.CDS.136 or ERR1203950.contigs.RAST.CDS.137 or ERR1203950.contigs.RAST.CDS.1624 or ERR1203950.contigs.RAST.CDS.930 or ERR1203950.contigs.RAST.CDS.3029 or ERR1203950.contigs.RAST.CDS.135 or ERR1203950.contigs.RAST.CDS.2742 or ERR1203950.contigs.RAST.CDS.2436 or ERR1203950.contigs.RAST.CDS.2052 | -
L-alanyl-L-glutamine transport via ABC system | L-alanyl-L-glutamine [extracellular] + ATP [cytoplasm] + Water [cytoplasm] -> ADP [cytoplasm] + L-alanyl-L-glutamine [cytoplasm] + proton [cytoplasm] + hydrogenphosphate [cytoplasm] | several | - | ERR1203950.contigs.RAST.CDS.2738 or ERR1203950.contigs.RAST.CDS.2156 or ERR1203950.contigs.RAST.CDS.932 or ERR1203950.contigs.RAST.CDS.2437 or ERR1203950.contigs.RAST.CDS.2488 or ERR1203950.contigs.RAST.CDS.1625 or ERR1203950.contigs.RAST.CDS.2056 or ERR1203950.contigs.RAST.CDS.1627 or ERR1203950.contigs.RAST.CDS.934 or ERR1203950.contigs.RAST.CDS.2054 or ERR1203950.contigs.RAST.CDS.931 or ERR1203950.contigs.RAST.CDS.2438 or ERR1203950.contigs.RAST.CDS.2157 or ERR1203950.contigs.RAST.CDS.2055 or ERR1203950.contigs.RAST.CDS.1626 or ERR1203950.contigs.RAST.CDS.136 or ERR1203950.contigs.RAST.CDS.137 or ERR1203950.contigs.RAST.CDS.2052 or ERR1203950.contigs.RAST.CDS.2436 or ERR1203950.contigs.RAST.CDS.2742 or ERR1203950.contigs.RAST.CDS.3029 or ERR1203950.contigs.RAST.CDS.135 or ERR1203950.contigs.RAST.CDS.1624 or ERR1203950.contigs.RAST.CDS.930 | -
L-alanyl-L-glutamate transport via ABC system | L-alanyl-L-glutamate [extracellular] + ATP [cytoplasm] + Water [cytoplasm] -> ADP [cytoplasm] + L-alanyl-L-glutamate [cytoplasm] + proton [cytoplasm] + hydrogenphosphate [cytoplasm] | several | - | ERR1203950.contigs.RAST.CDS.2738 or ERR1203950.contigs.RAST.CDS.932 or ERR1203950.contigs.RAST.CDS.2156 or ERR1203950.contigs.RAST.CDS.2437 or ERR1203950.contigs.RAST.CDS.2056 or ERR1203950.contigs.RAST.CDS.1625 or ERR1203950.contigs.RAST.CDS.2488 or ERR1203950.contigs.RAST.CDS.1627 or ERR1203950.contigs.RAST.CDS.934 or ERR1203950.contigs.RAST.CDS.2054 or ERR1203950.contigs.RAST.CDS.2055 or ERR1203950.contigs.RAST.CDS.1626 or ERR1203950.contigs.RAST.CDS.2157 or ERR1203950.contigs.RAST.CDS.931 or ERR1203950.contigs.RAST.CDS.2438 or ERR1203950.contigs.RAST.CDS.137 or ERR1203950.contigs.RAST.CDS.136 or ERR1203950.contigs.RAST.CDS.2436 or ERR1203950.contigs.RAST.CDS.2742 or ERR1203950.contigs.RAST.CDS.2052 or ERR1203950.contigs.RAST.CDS.930 or ERR1203950.contigs.RAST.CDS.1624 or ERR1203950.contigs.RAST.CDS.3029 or ERR1203950.contigs.RAST.CDS.135 | -
L-alanylglycine transport via ABC system | L-alanylglycine [extracellular] + ATP [cytoplasm] + Water [cytoplasm] -> ADP [cytoplasm] + L-alanylglycine [cytoplasm] + proton [cytoplasm] + hydrogenphosphate [cytoplasm] | several | - | ERR1203950.contigs.RAST.CDS.1625 or ERR1203950.contigs.RAST.CDS.2056 or ERR1203950.contigs.RAST.CDS.2488 or ERR1203950.contigs.RAST.CDS.2437 or ERR1203950.contigs.RAST.CDS.932 or ERR1203950.contigs.RAST.CDS.2156 or ERR1203950.contigs.RAST.CDS.2738 or ERR1203950.contigs.RAST.CDS.2054 or ERR1203950.contigs.RAST.CDS.1627 or ERR1203950.contigs.RAST.CDS.934 or ERR1203950.contigs.RAST.CDS.931 or ERR1203950.contigs.RAST.CDS.2438 or ERR1203950.contigs.RAST.CDS.2157 or ERR1203950.contigs.RAST.CDS.2055 or ERR1203950.contigs.RAST.CDS.1626 or ERR1203950.contigs.RAST.CDS.136 or ERR1203950.contigs.RAST.CDS.137 or ERR1203950.contigs.RAST.CDS.1624 or ERR1203950.contigs.RAST.CDS.930 or ERR1203950.contigs.RAST.CDS.135 or ERR1203950.contigs.RAST.CDS.3029 or ERR1203950.contigs.RAST.CDS.2436 or ERR1203950.contigs.RAST.CDS.2742 or ERR1203950.contigs.RAST.CDS.2052 | -
L-alanyl-L-histidine transport via ABC system | L-alanyl-L-histidine [extracellular] + ATP [cytoplasm] + Water [cytoplasm] -> ADP [cytoplasm] + L-alanyl-L-histidine [cytoplasm] + proton [cytoplasm] + hydrogenphosphate [cytoplasm] | several | - | ERR1203950.contigs.RAST.CDS.2437 or ERR1203950.contigs.RAST.CDS.2488 or ERR1203950.contigs.RAST.CDS.1625 or ERR1203950.contigs.RAST.CDS.2056 or ERR1203950.contigs.RAST.CDS.2738 or ERR1203950.contigs.RAST.CDS.2156 or ERR1203950.contigs.RAST.CDS.932 or ERR1203950.contigs.RAST.CDS.2054 or ERR1203950.contigs.RAST.CDS.1627 or ERR1203950.contigs.RAST.CDS.934 or ERR1203950.contigs.RAST.CDS.2157 or ERR1203950.contigs.RAST.CDS.2438 or ERR1203950.contigs.RAST.CDS.931 or ERR1203950.contigs.RAST.CDS.1626 or ERR1203950.contigs.RAST.CDS.2055 or ERR1203950.contigs.RAST.CDS.136 or ERR1203950.contigs.RAST.CDS.137 or ERR1203950.contigs.RAST.CDS.2052 or ERR1203950.contigs.RAST.CDS.2436 or ERR1203950.contigs.RAST.CDS.2742 or ERR1203950.contigs.RAST.CDS.3029 or ERR1203950.contigs.RAST.CDS.135 or ERR1203950.contigs.RAST.CDS.1624 or ERR1203950.contigs.RAST.CDS.930 | -
L-alanyl-L-leucine transport via ABC system | L-alanyl-L-leucine [extracellular] + ATP [cytoplasm] + Water [cytoplasm] -> ADP [cytoplasm] + L-alanyl-L-leucine [cytoplasm] + proton [cytoplasm] + hydrogenphosphate [cytoplasm] | several | - | ERR1203950.contigs.RAST.CDS.2488 or ERR1203950.contigs.RAST.CDS.1625 or ERR1203950.contigs.RAST.CDS.2056 or ERR1203950.contigs.RAST.CDS.2437 or ERR1203950.contigs.RAST.CDS.2156 or ERR1203950.contigs.RAST.CDS.932 or ERR1203950.contigs.RAST.CDS.2738 or ERR1203950.contigs.RAST.CDS.934 or ERR1203950.contigs.RAST.CDS.1627 or ERR1203950.contigs.RAST.CDS.2054 or ERR1203950.contigs.RAST.CDS.1626 or ERR1203950.contigs.RAST.CDS.2055 or ERR1203950.contigs.RAST.CDS.2438 or ERR1203950.contigs.RAST.CDS.931 or ERR1203950.contigs.RAST.CDS.2157 or ERR1203950.contigs.RAST.CDS.136 or ERR1203950.contigs.RAST.CDS.137 or ERR1203950.contigs.RAST.CDS.135 or ERR1203950.contigs.RAST.CDS.3029 or ERR1203950.contigs.RAST.CDS.1624 or ERR1203950.contigs.RAST.CDS.930 or ERR1203950.contigs.RAST.CDS.2052 or ERR1203950.contigs.RAST.CDS.2742 or ERR1203950.contigs.RAST.CDS.2436 | -
L-alanyl-L-threonine transport via ABC system | L-alanyl-L-threonine [extracellular] + ATP [cytoplasm] + Water [cytoplasm] -> ADP [cytoplasm] + L-alanyl-L-threonine [cytoplasm] + proton [cytoplasm] + hydrogenphosphate [cytoplasm] | several | - | ERR1203950.contigs.RAST.CDS.2488 or ERR1203950.contigs.RAST.CDS.2056 or ERR1203950.contigs.RAST.CDS.1625 or ERR1203950.contigs.RAST.CDS.2437 or ERR1203950.contigs.RAST.CDS.2156 or ERR1203950.contigs.RAST.CDS.932 or ERR1203950.contigs.RAST.CDS.2738 or ERR1203950.contigs.RAST.CDS.934 or ERR1203950.contigs.RAST.CDS.1627 or ERR1203950.contigs.RAST.CDS.2054 or ERR1203950.contigs.RAST.CDS.2157 or ERR1203950.contigs.RAST.CDS.931 or ERR1203950.contigs.RAST.CDS.2438 or ERR1203950.contigs.RAST.CDS.1626 or ERR1203950.contigs.RAST.CDS.2055 or ERR1203950.contigs.RAST.CDS.137 or ERR1203950.contigs.RAST.CDS.136 or ERR1203950.contigs.RAST.CDS.2436 or ERR1203950.contigs.RAST.CDS.2742 or ERR1203950.contigs.RAST.CDS.2052 or ERR1203950.contigs.RAST.CDS.930 or ERR1203950.contigs.RAST.CDS.1624 or ERR1203950.contigs.RAST.CDS.135 or ERR1203950.contigs.RAST.CDS.3029 | -
L-Alanine Reversible Transport via Proton Symport | L-alanine [extracellular] + proton [extracellular] <-> L-alanine [cytoplasm] + proton [cytoplasm] | several | - | ERR1203950.contigs.RAST.CDS.3152 | -
arbutin transport via PEP:Pyr PTS | Arbutin [extracellular] + Phosphoenolpyruvate [cytoplasm] -> Arbutin 6-phosphate [cytoplasm] + Pyruvate [cytoplasm] | several | - | unknown gene and ERR1203950.contigs.RAST.CDS.3132 and unknown gene and ERR1203950.contigs.RAST.CDS.1038 and unknown gene | -
L-arabinose transport via ABC system | L-arabinose [extracellular] + ATP [cytoplasm] + Water [cytoplasm] -> ADP [cytoplasm] + L-arabinose [cytoplasm] + proton [cytoplasm] + hydrogenphosphate [cytoplasm] | several | 3.6.3.17 | ((ERR1203950.contigs.RAST.CDS.978 or ERR1203950.contigs.RAST.CDS.651 or ERR1203950.contigs.RAST.CDS.2761 or ERR1203950.contigs.RAST.CDS.2298) and (ERR1203950.contigs.RAST.CDS.977 or ERR1203950.contigs.RAST.CDS.652) and (ERR1203950.contigs.RAST.CDS.2299 or ERR1203950.contigs.RAST.CDS.650)) or ERR1203950.contigs.RAST.CDS.2185 or (ERR1203950.contigs.RAST.CDS.986 and unknown genes | -
arsenobetaine transport in via proton symport | Arsenobetaine [extracellular] + proton [extracellular] <-> Arsenobetaine [cytoplasm] + proton [cytoplasm] | several | - | ERR1203950.contigs.RAST.CDS.2602 | -
Biotin transport via ABC system | ATP [cytoplasm] + Biotin [extracellular] + Water [cytoplasm] -> ADP [cytoplasm] + Biotin [cytoplasm] + proton [cytoplasm] + hydrogenphosphate [cytoplasm] | several | - | ERR1203950.contigs.RAST.CDS.2460 or ERR1203950.contigs.RAST.CDS.2808 | -
Calcium transport via proton antiport, irreversible | calcium(2+) [extracellular] + proton [cytoplasm] -> calcium(2+) [cytoplasm] + proton [extracellular] | several | - | - | -
Cob(1)alamin transport via ABC system | ATP [cytoplasm] + Cob(I)alamin [extracellular] + Water [cytoplasm] -> ADP [cytoplasm] + Cob(I)alamin [cytoplasm] + proton [cytoplasm] + hydrogenphosphate [cytoplasm] | several | 3.6.3.33 | ERR1203950.contigs.RAST.CDS.3143 and unknown gene and ERR1203950.contigs.RAST.CDS.3141 and ERR1203950.contigs.RAST.CDS.3142 | -
Cob(II)alamin transport via ABC system | ATP [cytoplasm] + Cob(II)alamin [extracellular] + Water [cytoplasm] -> ADP [cytoplasm] + Cob(II)alamin [cytoplasm] + proton [cytoplasm] + hydrogenphosphate [cytoplasm] | several | - | ERR1203950.contigs.RAST.CDS.3142 and ERR1203950.contigs.RAST.CDS.3141 and ERR1203950.contigs.RAST.CDS.3143 | -
cadmium transport out via ABC system | ATP [cytoplasm] + Cadmium [cytoplasm] + Water [cytoplasm] -> ADP [cytoplasm] + Cadmium [extracellular] + proton [cytoplasm] + hydrogenphosphate [cytoplasm] | several | 3.6.3.3, 3.6.3.46 | ERR1203950.contigs.RAST.CDS.2754 or ERR1203950.contigs.RAST.CDS.1727 or ERR1203950.contigs.RAST.CDS.2622 | -
cadmium transport out via antiport, reversible | Cadmium [cytoplasm] + proton [extracellular] + potassium [extracellular] <-> Cadmium [extracellular] + proton [cytoplasm] + potassium [cytoplasm] | several | - | ERR1203950.contigs.RAST.CDS.614 | -
potassium transport via uniport reversible (facilitated diffusion) | potassium [extracellular] <-> potassium [cytoplasm] | several | - | - | -
potassium proton antiporter irreversible | proton [extracellular] + potassium [cytoplasm] -> proton [cytoplasm] + potassium [extracellular] | several | - | ERR1203950.contigs.RAST.CDS.2992 or ERR1203950.contigs.RAST.CDS.2349 or ERR1203950.contigs.RAST.CDS.715 or ERR1203950.contigs.RAST.CDS.716 or ERR1203950.contigs.RAST.CDS.2991 or ERR1203950.contigs.RAST.CDS.2350 | -
Zinc transport out via antiport | proton [extracellular] + potassium [extracellular] + Zinc [cytoplasm] <-> proton [cytoplasm] + potassium [cytoplasm] + Zinc [extracellular] | several | - | ERR1203950.contigs.RAST.CDS.614 | -
L-cysteinylglycine transport via ABC system | ATP [cytoplasm] + L-cysteinylglycine [extracellular] + Water [cytoplasm] -> ADP [cytoplasm] + L-cysteinylglycine [cytoplasm] + proton [cytoplasm] + hydrogenphosphate [cytoplasm] | several | - | ERR1203950.contigs.RAST.CDS.2437 or ERR1203950.contigs.RAST.CDS.2488 or ERR1203950.contigs.RAST.CDS.2056 or ERR1203950.contigs.RAST.CDS.1625 or ERR1203950.contigs.RAST.CDS.2738 or ERR1203950.contigs.RAST.CDS.2156 or ERR1203950.contigs.RAST.CDS.932 or ERR1203950.contigs.RAST.CDS.1627 or ERR1203950.contigs.RAST.CDS.934 or ERR1203950.contigs.RAST.CDS.2054 or ERR1203950.contigs.RAST.CDS.2055 or ERR1203950.contigs.RAST.CDS.1626 or ERR1203950.contigs.RAST.CDS.2157 or ERR1203950.contigs.RAST.CDS.2438 or ERR1203950.contigs.RAST.CDS.931 or ERR1203950.contigs.RAST.CDS.136 or ERR1203950.contigs.RAST.CDS.137 or ERR1203950.contigs.RAST.CDS.2052 or ERR1203950.contigs.RAST.CDS.2742 or ERR1203950.contigs.RAST.CDS.2436 or ERR1203950.contigs.RAST.CDS.3029 or ERR1203950.contigs.RAST.CDS.135 or ERR1203950.contigs.RAST.CDS.1624 or ERR1203950.contigs.RAST.CDS.930 | -
CO2 Transporter via Diffusion | Carbon dioxide [extracellular] <-> Carbon dioxide [cytoplasm] | several | - | - | -
cobalt transport in/out via permease (no H+) | Co2+ [cytoplasm] <-> Co2+ [extracellular] | several | - | ERR1203950.contigs.RAST.CDS.547 or ERR1203950.contigs.RAST.CDS.1773 | -
chromate transport out via proton antiport | chromate [cytoplasm] + proton [extracellular] <-> chromate [extracellular] + proton [cytoplasm] | several | - | ERR1203950.contigs.RAST.CDS.2823 or ERR1203950.contigs.RAST.CDS.2822 | -
cytosine transport in via proton symport | cytosine [extracellular] + proton [extracellular] -> cytosine [cytoplasm] + proton [cytoplasm] | several | - | ERR1203950.contigs.RAST.CDS.254 and unknown gene | -
D-Alanine Transport via Proton Symport | D-alanine [extracellular] + proton [extracellular] <-> D-alanine [cytoplasm] + proton [cytoplasm] | several | - | ERR1203950.contigs.RAST.CDS.3152 | -
M-diaminopimelic acid ABC transport | meso-2,6-Diaminoheptanedioate [extracellular] + ATP [cytoplasm] + Water [cytoplasm] -> meso-2,6-Diaminoheptanedioate [cytoplasm] + ADP [cytoplasm] + proton [cytoplasm] + hydrogenphosphate [cytoplasm] | several | - | - | -
D-Lactate Transport via Proton Symport | proton [extracellular] + D-lactate [extracellular] <-> proton [cytoplasm] + D-lactate [cytoplasm] | several | - | - | -
iron (II) transport via ABC system | ATP [cytoplasm] + Fe2+ [extracellular] + Water [cytoplasm] -> ADP [cytoplasm] + Fe2+ [cytoplasm] + proton [cytoplasm] + hydrogenphosphate [cytoplasm] | several | - | ERR1203950.contigs.RAST.CDS.245 or ERR1203950.contigs.RAST.CDS.2626 or ERR1203950.contigs.RAST.CDS.2362 | -
iron (III) transport via ABC system | ATP [cytoplasm] + Fe3+ [extracellular] + Water [cytoplasm] -> ADP [cytoplasm] + Fe3+ [cytoplasm] + proton [cytoplasm] + hydrogenphosphate [cytoplasm] | several | 3.6.3.30 | - | -
Folate Transport via Proton Symport | Folate [extracellular] + proton [extracellular] <-> Folate [cytoplasm] + proton [cytoplasm] | several | - | - | -
formate transport in via proton symport | Formate [extracellular] + proton [extracellular] <-> Formate [cytoplasm] + proton [cytoplasm] | several | - | ERR1203950.contigs.RAST.CDS.2457 | -
D-fructose transport via PEP:Pyr PTS | D-Fructose [extracellular] + Phosphoenolpyruvate [cytoplasm] -> D-Fructose 1-phosphate [cytoplasm] + Pyruvate [cytoplasm] | several | - | unknown genes and ERR1203950.contigs.RAST.CDS.1038 and ERR1203950.contigs.RAST.CDS.3132 and unknown gene | -
Galactitol transport via PEP:Pyr PTS | galactitol [extracellular] + Phosphoenolpyruvate [cytoplasm] -> Galactitol 1-phosphate [cytoplasm] + Pyruvate [cytoplasm] | several | - | unknown gene and ERR1203950.contigs.RAST.CDS.1038 and unknown genes and ERR1203950.contigs.RAST.CDS.3132 | -
D-galactose transport via ABC system | ATP [cytoplasm] + D-Galactose [extracellular] + Water [cytoplasm] -> ADP [cytoplasm] + D-Galactose [cytoplasm] + proton [cytoplasm] + hydrogenphosphate [cytoplasm] | several | 3.6.3.17 | ERR1203950.contigs.RAST.CDS.218 and ERR1203950.contigs.RAST.CDS.214 and ERR1203950.contigs.RAST.CDS.213 | -
D-glucosamine transport via PEP:Pyr PTS | D-Glucosamine [extracellular] + Phosphoenolpyruvate [cytoplasm] -> D-Glucosamine 6-phosphate [cytoplasm] + Pyruvate [cytoplasm] | several | - | ERR1203950.contigs.RAST.CDS.3132 and ERR1203950.contigs.RAST.CDS.1038 | -
D-glucose transport via ABC system | ATP [cytoplasm] + D-glucose [extracellular] + Water [cytoplasm] -> ADP [cytoplasm] + D-glucose [cytoplasm] + proton [cytoplasm] + hydrogenphosphate [cytoplasm] | several | 3.6.3.17 | ((ERR1203950.contigs.RAST.CDS.2298 or ERR1203950.contigs.RAST.CDS.651 or ERR1203950.contigs.RAST.CDS.978 or ERR1203950.contigs.RAST.CDS.2761) and (ERR1203950.contigs.RAST.CDS.652 or ERR1203950.contigs.RAST.CDS.977) and (ERR1203950.contigs.RAST.CDS.2299 or ERR1203950.contigs.RAST.CDS.650)) or ERR1203950.contigs.RAST.CDS.2185 | -
D-glucose transport via PEP:Pyr PTS | D-glucose [extracellular] + Phosphoenolpyruvate [cytoplasm] -> D-Glucose 6-phosphate [cytoplasm] + Pyruvate [cytoplasm] | several | - | unknown genes and ERR1203950.contigs.RAST.CDS.3132 and ERR1203950.contigs.RAST.CDS.1038 and unknown gene | -
L-glutamine transport via ABC system | ATP [cytoplasm] + L-glutamine [extracellular] + Water [cytoplasm] -> ADP [cytoplasm] + L-glutamine [cytoplasm] + proton [cytoplasm] + hydrogenphosphate [cytoplasm] | several | 3.6.3.21 | ERR1203950.contigs.RAST.CDS.1979 and unknown genes | -
L-glutamate transport via proton symport, reversible | L-glutamate [extracellular] + proton [extracellular] <-> L-glutamate [cytoplasm] + proton [cytoplasm] | several | - | ERR1203950.contigs.RAST.CDS.942 | -
Glycyl-L-asparagine transport via ABC system | ATP [cytoplasm] + Glycyl-L-asparagine [extracellular] + Water [cytoplasm] -> ADP [cytoplasm] + Glycyl-L-asparagine [cytoplasm] + proton [cytoplasm] + hydrogenphosphate [cytoplasm] | several | - | ERR1203950.contigs.RAST.CDS.2156 or ERR1203950.contigs.RAST.CDS.932 or ERR1203950.contigs.RAST.CDS.2738 or ERR1203950.contigs.RAST.CDS.2488 or ERR1203950.contigs.RAST.CDS.1625 or ERR1203950.contigs.RAST.CDS.2056 or ERR1203950.contigs.RAST.CDS.2437 or ERR1203950.contigs.RAST.CDS.1627 or ERR1203950.contigs.RAST.CDS.934 or ERR1203950.contigs.RAST.CDS.2054 or ERR1203950.contigs.RAST.CDS.2438 or ERR1203950.contigs.RAST.CDS.931 or ERR1203950.contigs.RAST.CDS.2157 or ERR1203950.contigs.RAST.CDS.1626 or ERR1203950.contigs.RAST.CDS.2055 or ERR1203950.contigs.RAST.CDS.136 or ERR1203950.contigs.RAST.CDS.137 or ERR1203950.contigs.RAST.CDS.2742 or ERR1203950.contigs.RAST.CDS.2436 or ERR1203950.contigs.RAST.CDS.2052 or ERR1203950.contigs.RAST.CDS.1624 or ERR1203950.contigs.RAST.CDS.930 or ERR1203950.contigs.RAST.CDS.3029 or ERR1203950.contigs.RAST.CDS.135 | -
Glycyl-L-aspartate transport via ABC system | ATP [cytoplasm] + Glycyl-L-aspartate [extracellular] + Water [cytoplasm] -> ADP [cytoplasm] + Glycyl-L-aspartate [cytoplasm] + proton [cytoplasm] + hydrogenphosphate [cytoplasm] | several | - | ERR1203950.contigs.RAST.CDS.2738 or ERR1203950.contigs.RAST.CDS.2156 or ERR1203950.contigs.RAST.CDS.932 or ERR1203950.contigs.RAST.CDS.2437 or ERR1203950.contigs.RAST.CDS.2488 or ERR1203950.contigs.RAST.CDS.2056 or ERR1203950.contigs.RAST.CDS.1625 or ERR1203950.contigs.RAST.CDS.1627 or ERR1203950.contigs.RAST.CDS.934 or ERR1203950.contigs.RAST.CDS.2054 or ERR1203950.contigs.RAST.CDS.1626 or ERR1203950.contigs.RAST.CDS.2055 or ERR1203950.contigs.RAST.CDS.2157 or ERR1203950.contigs.RAST.CDS.931 or ERR1203950.contigs.RAST.CDS.2438 or ERR1203950.contigs.RAST.CDS.136 or ERR1203950.contigs.RAST.CDS.137 or ERR1203950.contigs.RAST.CDS.930 or ERR1203950.contigs.RAST.CDS.1624 or ERR1203950.contigs.RAST.CDS.135 or ERR1203950.contigs.RAST.CDS.3029 or ERR1203950.contigs.RAST.CDS.2436 or ERR1203950.contigs.RAST.CDS.2742 or ERR1203950.contigs.RAST.CDS.2052 | -
Glycine betaine transport via proton symport, reversible | glycine betaine [extracellular] + proton [extracellular] <-> glycine betaine [cytoplasm] + proton [cytoplasm] | several | - | ERR1203950.contigs.RAST.CDS.2602 | -
glycerol-3-phosphate transport in via proton symport | Glycerol 3-phosphate [extracellular] + proton [extracellular] <-> Glycerol 3-phosphate [cytoplasm] + proton [cytoplasm] | several | - | ERR1203950.contigs.RAST.CDS.183 | -
Gly-Cys ABC transporter | ATP [cytoplasm] + Gly-Cys [extracellular] + Water [cytoplasm] -> ADP [cytoplasm] + Gly-Cys [cytoplasm] + proton [cytoplasm] + hydrogenphosphate [cytoplasm] | several | - | ERR1203950.contigs.RAST.CDS.932 or ERR1203950.contigs.RAST.CDS.2156 or ERR1203950.contigs.RAST.CDS.2738 or ERR1203950.contigs.RAST.CDS.2056 or ERR1203950.contigs.RAST.CDS.1625 or ERR1203950.contigs.RAST.CDS.2488 or ERR1203950.contigs.RAST.CDS.2437 or ERR1203950.contigs.RAST.CDS.1627 or ERR1203950.contigs.RAST.CDS.934 or ERR1203950.contigs.RAST.CDS.2054 or ERR1203950.contigs.RAST.CDS.2055 or ERR1203950.contigs.RAST.CDS.1626 or ERR1203950.contigs.RAST.CDS.931 or ERR1203950.contigs.RAST.CDS.2438 or ERR1203950.contigs.RAST.CDS.2157 or ERR1203950.contigs.RAST.CDS.136 or ERR1203950.contigs.RAST.CDS.137 or ERR1203950.contigs.RAST.CDS.2742 or ERR1203950.contigs.RAST.CDS.2436 or ERR1203950.contigs.RAST.CDS.2052 or ERR1203950.contigs.RAST.CDS.930 or ERR1203950.contigs.RAST.CDS.1624 or ERR1203950.contigs.RAST.CDS.135 or ERR1203950.contigs.RAST.CDS.3029 | -